# Pyruvate metabolism - Sediminicurvatus halobius
KEGG pathway shai00620
Organism: Sediminicurvatus halobius (Prokaryotes > Bacteria > other Gammaproteobacteria > Sediminicurvatus)
The steps and any description are KEGG's general ones. This genome's genes are matched to them by orthology.
Class: Metabolism > Carbohydrate metabolism

## Pyruvate oxidation, pyruvate => acetyl-CoA (module M00307, complete in this genome)
1) Pyruvate + Thiamin diphosphate => 2-(alpha-Hydroxyethyl)thiamine diphosphate. Pyruvate + Thiamin diphosphate <=> 2-(alpha-Hydroxyethyl)thiamine diphosphate + CO2 (R00014, EC 1.2.4.1). Catalysed by pyruvate dehydrogenase E1 component: aceE (LMH63_00285), mdeB (LMH63_10695).
2) 2-(alpha-Hydroxyethyl)thiamine diphosphate + Enzyme N6-(lipoyl)lysine <=> [Dihydrolipoyllysine-residue acetyltransferase] S-acetyldihydrolipoyllysine + Thiamin diphosphate (R03270, EC 1.2.4.1). Catalysed by pyruvate dehydrogenase E1 component: aceE, mdeB.
3) [Dihydrolipoyllysine-residue acetyltransferase] S-acetyldihydrolipoyllysine <=> Acetyl-CoA + Enzyme N6-(dihydrolipoyl)lysine. Acetyl-CoA + Enzyme N6-(dihydrolipoyl)lysine <=> CoA + [Dihydrolipoyllysine-residue acetyltransferase] S-acetyldihydrolipoyllysine (R02569, EC 2.3.1.12). Catalysed by pyruvate dehydrogenase E2 component (dihydrolipoyllysine-residue acetyltransferase): aceF (LMH63_00280).
Alternative to steps 1-3: Pyruvate => Acetyl-CoA. Pyruvate + CoA + NAD+ <=> Acetyl-CoA + CO2 + NADH + H+ (R00209, EC 1.2.1.104). Catalysed by pyruvate dehydrogenase E1 component: aceE, mdeB; dihydrolipoyl dehydrogenase: lpdA (LMH63_00275), lpdA (LMH63_00535), LMH63_05915; pyruvate dehydrogenase E2 component (dihydrolipoyllysine-residue acetyltransferase): aceF.
4) Enzyme N6-(dihydrolipoyl)lysine <=> Enzyme N6-(lipoyl)lysine. Enzyme N6-(dihydrolipoyl)lysine + NAD+ <=> Enzyme N6-(lipoyl)lysine + NADH + H+ (R07618, EC 1.8.1.4). Catalysed by dihydrolipoyl dehydrogenase: lpdA, LMH63_05915.

## Phosphate acetyltransferase-acetate kinase pathway, acetyl-CoA => acetate (module M00579, complete in this genome)
1) Acetyl-CoA <=> Acetyl phosphate. Acetyl-CoA + Orthophosphate <=> CoA + Acetyl phosphate (R00230, EC 2.3.1.8). Catalysed by phosphate acetyltransferase: LMH63_05610, pta (LMH63_05695).
2) Acetyl phosphate <=> Acetate. ATP + Acetate <=> ADP + Acetyl phosphate (R00315, EC 2.7.2.1). Catalysed by acetate kinase: LMH63_05950.

## CAM (Crassulacean acid metabolism), dark (module M00168, complete in this genome)
1) Phosphoenolpyruvate + CO2 => Oxaloacetate. Orthophosphate + Oxaloacetate <=> H2O + Phosphoenolpyruvate + CO2 (R00345, EC 4.1.1.31). Catalysed by phosphoenolpyruvate carboxylase: ppc (LMH63_16760).
2) Oxaloacetate <=> (S)-Malate. (S)-Malate + NAD+ <=> Oxaloacetate + NADH + H+ (R00342, EC 1.1.1.37). Catalysed by malate dehydrogenase: LMH63_14705.

## Further reactions
(S)-Malate <=> Pyruvate + CO2. (S)-Malate + NADP+ <=> Pyruvate + CO2 + NADPH + H+ (R00216, EC 1.1.1.40). Catalysed by malate dehydrogenase (oxaloacetate-decarboxylating)(NADP+): LMH63_00255.
Pyruvate <=> Phosphoenolpyruvate. ATP + Pyruvate + H2O <=> AMP + Phosphoenolpyruvate + Orthophosphate (R00199, EC 2.7.9.2). Catalysed by pyruvate, water dikinase: ppsA (LMH63_07090).
Phosphoenolpyruvate => Pyruvate. ATP + Pyruvate <=> ADP + Phosphoenolpyruvate (R00200, EC 2.7.1.40). Catalysed by pyruvate kinase: pyk (LMH63_01840).
Acetyl phosphate => Acetate. Acetyl phosphate + H2O <=> Acetate + Orthophosphate (R00317, EC 3.6.1.7). Catalysed by acylphosphatase: LMH63_14235.
Acetate <=> Acetyl adenylate. ATP + Acetate <=> Diphosphate + Acetyl adenylate (R00316, EC 6.2.1.1). Catalysed by acetyl-CoA synthetase: acs (LMH63_07965).
Acetyl adenylate <=> Acetyl-CoA. Acetyl adenylate + CoA <=> AMP + Acetyl-CoA (R00236, EC 6.2.1.1). Catalysed by acetyl-CoA synthetase: acs.
Acetyl-CoA => Acetoacetyl-CoA. 2 Acetyl-CoA <=> CoA + Acetoacetyl-CoA (R00238, EC 2.3.1.9). Catalysed by acetyl-CoA C-acetyltransferase: LMH63_03120, bktB (LMH63_16770), LMH63_17825, LMH63_19140.
Acetyl-CoA => (S)-Malate. (S)-Malate + CoA <=> Acetyl-CoA + H2O + Glyoxylate (R00472, EC 2.3.3.9). Catalysed by malate synthase: LMH63_07520.
Acetyl-CoA => Malonyl-CoA. ATP + Acetyl-CoA + HCO3- <=> ADP + Orthophosphate + Malonyl-CoA (R00742, EC 6.4.1.2). Catalysed by acetyl-CoA carboxylase, biotin carboxylase subunit: accC (LMH63_00885); acetyl-CoA carboxylase carboxyl transferase subunit alpha: LMH63_10180; acetyl-CoA carboxylase carboxyl transferase subunit beta: accD (LMH63_04920); acetyl-CoA carboxylase biotin carboxyl carrier protein: accB (LMH63_00890).
Acetyl-CoA => alpha-Isopropylmalate. alpha-Isopropylmalate + CoA <=> Acetyl-CoA + 3-Methyl-2-oxobutanoic acid + H2O (R01213, EC 2.3.3.13). Catalysed by 2-isopropylmalate synthase: leuA (LMH63_09875), LMH63_14175.
Oxaloacetate <=> Phosphoenolpyruvate. ATP + Oxaloacetate <=> ADP + Phosphoenolpyruvate + CO2 (R00341, EC 4.1.1.49). Catalysed by phosphoenolpyruvate carboxykinase (ATP): pckA (LMH63_10970).
Phosphoenolpyruvate => Pyruvate. Nucleoside triphosphate + Pyruvate <=> NDP + Phosphoenolpyruvate (R02320, EC 2.7.1.40). Catalysed by pyruvate kinase: pyk.
(S)-Malate <=> Fumarate. (S)-Malate <=> Fumarate + H2O (R01082, EC 4.2.1.2). Catalysed by fumarate hydratase, class II: LMH63_11230.
Fumarate => Succinate. Quinone + Succinate <=> Hydroquinone + Fumarate (R02164, EC 1.3.5.1). Catalysed by succinate dehydrogenase flavoprotein subunit: LMH63_10740; succinate dehydrogenase iron-sulfur subunit: LMH63_10755; succinate dehydrogenase subunit C: LMH63_10750; succinate dehydrogenase subunit D: sdhC (LMH63_10745).
(S)-Lactate => Pyruvate. (S)-Lactate + 2 Ferricytochrome c <=> Pyruvate + 2 Ferrocytochrome c + 2 H+ (R00196, EC 1.1.2.3). Catalysed by L-lactate dehydrogenase (cytochrome): LMH63_06330.
Ethanol <=> Acetaldehyde. Ethanol + NADP+ <=> Acetaldehyde + NADPH + H+ (R00746, EC 1.1.1.2). Catalysed by alcohol dehydrogenase (NADP+): LMH63_06555.
Acetaldehyde <=> Acetate. Acetaldehyde + NAD+ + H2O <=> Acetate + NADH + H+ (R00710, EC 1.2.1.3). Catalysed by aldehyde dehydrogenase (NAD+): LMH63_17405.
Ethanol <=> Acetaldehyde. Ethanol + NAD+ <=> Acetaldehyde + NADH + H+ (R00754, EC 1.1.1.1). Catalysed by S-(hydroxymethyl)glutathione dehydrogenase / alcohol dehydrogenase: LMH63_10795.
(R)-S-Lactoylglutathione => (R)-Lactate. (R)-S-Lactoylglutathione + H2O <=> Glutathione + (R)-Lactate (R01736, EC 3.1.2.6). Catalysed by hydroxyacylglutathione hydrolase: gloB (LMH63_05405).
(R)-S-Lactoylglutathione <=> Methylglyoxal. (R)-S-Lactoylglutathione <=> Glutathione + Methylglyoxal (R02530, EC 4.4.1.5). Catalysed by lactoylglutathione lyase: gloA (LMH63_01105), gloA (LMH63_02305).

## Compounds on the reference map, across all species
Pyruvate; Acetyl-CoA; Acetate; Oxaloacetate; Succinate; Formate; Thiamin diphosphate; Phosphoenolpyruvate; Malonyl-CoA; Acetaldehyde; Fumarate; (S)-Malate; (S)-Lactate; Acetyl phosphate; (R)-Lactate; Acetoacetyl-CoA; (S)-Lactaldehyde; Ethanol; Methylglyoxal; (R)-Lactaldehyde; (R)-2-Hydroxybutane-1,2,4-tricarboxylate; (R)-2-Ethylmalate; alpha-Isopropylmalate; Acetylenedicarboxylate; (R)-S-Lactoylglutathione; 2-Hydroxyethylenedicarboxylate; 2-(alpha-Hydroxyethyl)thiamine diphosphate; Acetyl adenylate; 2-Propylmalate; Enzyme N6-(lipoyl)lysine; Enzyme N6-(dihydrolipoyl)lysine; [Dihydrolipoyllysine-residue acetyltransferase] S-acetyldihydrolipoyllysine

## Modules complete in this genome
Phosphate acetyltransferase-acetate kinase pathway, acetyl-CoA => acetate (M00579)
CAM (Crassulacean acid metabolism), dark (M00168)
Pyruvate oxidation, pyruvate => acetyl-CoA (M00307)

## Related pathways
Glycolysis / Gluconeogenesis; Citrate cycle (TCA cycle); Fatty acid biosynthesis; Alanine, aspartate and glutamate metabolism; Glycine, serine and threonine metabolism; Valine, leucine and isoleucine biosynthesis; Lysine biosynthesis; Glyoxylate and dicarboxylate metabolism; Propanoate metabolism; Butanoate metabolism; Nicotinate and nicotinamide metabolism
